Organism: Fusarium nygamai. Proteins placed by automatic annotation (unreviewed entries).

Sub-pathway: L-alpha-aminoadipate from 2-oxoglutarate
Step 1 of 5: homocitrate synthase (EC 2.3.3.14). Genes: FNYG_12328 (A0A2K0VW75)
  acetyl-CoA + 2-oxoglutarate + H2O = (2R)-homocitrate + CoA + H(+) [RHEA:12929]
Step 3 of 5: homoaconitate hydratase (EC 4.2.1.36). Genes: FNYG_05321 (A0A2K0WG89)
  (2R,3S)-homoisocitrate = cis-homoaconitate + H2O [RHEA:15485]

Sub-pathway: L-lysine from L-alpha-aminoadipate (fungal route)
Step 1 of 3: L-aminoadipate-semialdehyde dehydrogenase (EC 1.2.1.31); L-2-aminoadipate reductase (EC 1.2.1.95). Genes: FNYG_06460 (A0A2K0WD62)
  (S)-2-amino-6-oxohexanoate + NADP(+) + H2O = L-2-aminoadipate + NADPH + 2 H(+) [RHEA:12304]
  (S)-2-amino-6-oxohexanoate + NAD(+) + H2O = L-2-aminoadipate + NADH + 2 H(+) [RHEA:12308]
  (S)-2-amino-6-oxohexanoate + AMP + diphosphate + NADP(+) = L-2-aminoadipate + NADPH + ATP + H(+) [RHEA:46936]
Step 3 of 3: saccharopine dehydrogenase (NAD(+), L-lysine-forming) (EC 1.5.1.7). Genes: FNYG_05353 (A0A2K0WGF3), FNYG_01385 (A0A2K0WSE9)
  L-saccharopine + NAD(+) + H2O = L-lysine + 2-oxoglutarate + NADH + H(+) [RHEA:12440]

Pathway: L-lysine biosynthesis via AAA pathway (amino-acid biosynthesis) in Fusarium nygamai.
